A KEGG organism pathway
Organism: Acromyrmex echinatior (Panamanian leafcutter ant) (Eukaryotes > Animals > Insects > Hymenoptera)
Genes are placed on KEGG's reference pathway by orthology. The organism may not use every step.

## Reaction sequence 1 (genes listed for only part of it)
1) L-Lysine => N6-(L-1,3-Dicarboxypropyl)-L-lysine. N6-(L-1,3-Dicarboxypropyl)-L-lysine + NADP+ + H2O <=> L-Lysine + 2-Oxoglutarate + NADPH + H+ (R00716, EC 1.5.1.8). Catalysed by alpha-aminoadipic semialdehyde synthase: LKRSDH (105151834).
2) N6-(L-1,3-Dicarboxypropyl)-L-lysine <=> L-2-Aminoadipate 6-semialdehyde. N6-(L-1,3-Dicarboxypropyl)-L-lysine + NAD+ + H2O <=> L-Glutamate + L-2-Aminoadipate 6-semialdehyde + NADH + H+ (R02313, EC 1.5.1.9). Catalysed by alpha-aminoadipic semialdehyde synthase: LKRSDH.
3) L-2-Aminoadipate 6-semialdehyde => L-2-Aminoadipate. L-2-Aminoadipate 6-semialdehyde + NAD+ + H2O <=> L-2-Aminoadipate + NADH + H+ (R03102, EC 1.2.1.31). Catalysed by aldehyde dehydrogenase family 7 member A1: Aldh7A1 (105151044). Alternatively: L-2-Aminoadipate 6-semialdehyde + NADP+ + H2O <=> L-2-Aminoadipate + NADPH + H+ (R03103, EC 1.2.1.31). Catalysed by aldehyde dehydrogenase family 7 member A1: Aldh7A1.
4) L-2-Aminoadipate <=> 2-Oxoadipate. L-2-Aminoadipate + 2-Oxoglutarate <=> 2-Oxoadipate + L-Glutamate (R01939, EC 2.6.1.39). Catalysed by kynurenine/2-aminoadipate aminotransferase: 105146733, 105153713.
5) 2-Oxoadipate + Enzyme N6-(lipoyl)lysine => [Dihydrolipoyllysine-residue succinyltransferase] S-glutaryldihydrolipoyllysine. 2-Oxoadipate + Enzyme N6-(lipoyl)lysine <=> [Dihydrolipoyllysine-residue succinyltransferase] S-glutaryldihydrolipoyllysine + CO2 (R01940, EC 1.2.4.-). Catalysed by 2-oxoadipate dehydrogenase E1 component: 105153258. Alternatively: 2-Oxoadipate + Thiamin diphosphate <=> 4-Carboxy-1-hydroxybutyryl-ThPP + CO2 (R13166, EC 1.2.4.-). Catalysed by 2-oxoadipate dehydrogenase E1 component: 105153258. Then: 4-Carboxy-1-hydroxybutyryl-ThPP + Enzyme N6-(lipoyl)lysine <=> [Dihydrolipoyllysine-residue succinyltransferase] S-glutaryldihydrolipoyllysine + Thiamin diphosphate (R13167, EC 1.2.4.-). Catalysed by 2-oxoadipate dehydrogenase E1 component: 105153258.
6) [Dihydrolipoyllysine-residue succinyltransferase] S-glutaryldihydrolipoyllysine => Glutaryl-CoA. Glutaryl-CoA + Enzyme N6-(dihydrolipoyl)lysine <=> CoA + [Dihydrolipoyllysine-residue succinyltransferase] S-glutaryldihydrolipoyllysine (R02571, EC 2.3.1.61). Catalysed by 2-oxoglutarate dehydrogenase E2 component (dihydrolipoamide succinyltransferase): 105144144.
Alternative to steps 5-6: 2-Oxoadipate => Glutaryl-CoA. 2-Oxoadipate + CoA + NAD+ <=> Glutaryl-CoA + CO2 + NADH + H+ (R01933, EC 1.2.1.-). Catalysed by dihydrolipoyl dehydrogenase: 105146605; 2-oxoglutarate dehydrogenase E2 component (dihydrolipoamide succinyltransferase): 105144144; 2-oxoadipate dehydrogenase E1 component: 105153258.
7) New starting compound: Enzyme N6-(dihydrolipoyl)lysine => Enzyme N6-(lipoyl)lysine. Enzyme N6-(dihydrolipoyl)lysine + NAD+ <=> Enzyme N6-(lipoyl)lysine + NADH + H+ (R07618, EC 1.8.1.4). Catalysed by dihydrolipoyl dehydrogenase: 105146605.
8) From the product of step 6: Glutaryl-CoA => Crotonoyl-CoA. Glutaryl-CoA + Electron-transferring flavoprotein <=> Crotonoyl-CoA + Reduced electron-transferring flavoprotein + CO2 (R02488, EC 1.3.8.6). Catalysed by glutaryl-CoA dehydrogenase: 105151844.
9) Crotonoyl-CoA => (S)-3-Hydroxybutanoyl-CoA. (S)-3-Hydroxybutanoyl-CoA <=> Crotonoyl-CoA + H2O (R03026, EC 4.2.1.17). Catalysed by enoyl-CoA hydratase: Echs1 (105149968); enoyl-CoA hydratase / long-chain 3-hydroxyacyl-CoA dehydrogenase: Mtpalpha (105152057).
10) (S)-3-Hydroxybutanoyl-CoA <=> Acetoacetyl-CoA. Reaction R01975. No gene is listed for this step.

## Further reactions
Acetoacetyl-CoA => Acetyl-CoA. 2 Acetyl-CoA <=> CoA + Acetoacetyl-CoA (R00238, EC 2.3.1.9). Catalysed by acetyl-CoA C-acetyltransferase: Acat2 (105146432), Acat1 (105148031).
Protein lysine => Procollagen 5-hydroxy-L-lysine. Protein lysine + 2-Oxoglutarate + Oxygen <=> Procollagen 5-hydroxy-L-lysine + Succinate + CO2 (R03376, EC 1.14.11.4). Catalysed by procollagen-lysine,2-oxoglutarate 5-dioxygenase, invertebrate: Plod (105143839).
Procollagen 5-hydroxy-L-lysine => 5-(D-Galactosyloxy)-L-lysine-procollagen. UDP-alpha-D-galactose + Procollagen 5-hydroxy-L-lysine <=> UDP + 5-(D-Galactosyloxy)-L-lysine-procollagen (R03380, EC 2.4.1.50). Catalysed by collagen beta-1,O-galactosyltransferase: 105145765.
L-Hydroxylysine => 5-Phosphooxy-L-lysine. GTP + L-Hydroxylysine <=> GDP + 5-Phosphooxy-L-lysine (R03378, EC 2.7.1.81). Catalysed by hydroxylysine kinase: 105153719.
Protein lysine => Protein N6-methyl-L-lysine. Protein lysine + S-Adenosyl-L-methionine <=> Protein N6-methyl-L-lysine + S-Adenosyl-L-homocysteine (R03875, EC 2.1.1.354, 2.1.1.355, 2.1.1.356, 2.1.1.357, 2.1.1.359, 2.1.1.360, 2.1.1.361, 2.1.1.367). Catalysed by [histone H3]-lysine9 N-methyltransferase (ecotropic virus integration site 1 protein): 105148914; [histone H3]-lysine4 N-trimethyltransferase ASH1L: ash1 (105149286); [histone H3]-lysine4 N-trimethyltransferase MLL3: 105148205, 105148261; [histone H3]-lysine4 N-trimethyltransferase MLL5: upSET (105154438); [histone H3]-lysine9 N-trimethyltransferase SUV39H: Su(var)3-9 (105144833); [histone H3]-lysine9 N-trimethyltransferase EHMT: G9a (105151229); [histone H3]-lysine4 N-trimethyltransferase SETD1: Set1 (105154058); [histone H3]-lysine36 N-trimethyltransferase: Set2 (105144959); [histone H3]-lysine36 N-dimethyltransferase NSD2: NSD (105142910); [histone H3]-lysine4/36 N-trimethyltransferase SMYD: Smyd3 (105147224); [histone H3]-lysine79 N-trimethyltransferase: gpp (105144095); [histone H4]-lysine20 N-methyltransferase SETD8: Set8 (105146968); [histone H3]-lysine27 N-trimethyltransferase EZH2: E(z) (105143480); [histone H3]-lysine36 N-dimethyltransferase SETMAR: 105145190, 105144375, 105145213, 105148333, 105155059, 105150661, 105151756, 105145136, 105144447, 105146071, 105150513, 105153683, 105155021, 105155023, 105154791, 105152146, 105143020.
Protein N6-methyl-L-lysine => Protein N6,N6-dimethyl-L-lysine. S-Adenosyl-L-methionine + Protein N6-methyl-L-lysine <=> S-Adenosyl-L-homocysteine + Protein N6,N6-dimethyl-L-lysine (R04866, EC 2.1.1.354, 2.1.1.355, 2.1.1.356, 2.1.1.357, 2.1.1.359, 2.1.1.360, 2.1.1.362). Catalysed by [histone H3]-lysine4 N-trimethyltransferase ASH1L: ash1; [histone H3]-lysine4 N-trimethyltransferase MLL3: 105148205, 105148261; [histone H3]-lysine4 N-trimethyltransferase MLL5: upSET; [histone H3]-lysine9 N-trimethyltransferase SUV39H: Su(var)3-9; [histone H3]-lysine9 N-trimethyltransferase EHMT: G9a; [histone H3]-lysine4 N-trimethyltransferase SETD1: Set1; [histone H3]-lysine36 N-trimethyltransferase: Set2; [histone H3]-lysine36 N-dimethyltransferase NSD2: NSD; [histone H3]-lysine4/36 N-trimethyltransferase SMYD: Smyd3; [histone H3]-lysine79 N-trimethyltransferase: gpp; [histone H4]-N-methyl-L-lysine20 N-methyltransferase: Hmt4-20 (105144221); [histone H3]-lysine27 N-trimethyltransferase EZH2: E(z); [histone H3]-lysine36 N-dimethyltransferase SETMAR: 105145190, 105144375, 105145213, 105148333, 105155059, 105150661, 105151756, 105145136, 105144447, 105146071, 105150513, 105153683, 105155021, 105155023, 105154791, 105152146, 105143020.
Protein N6,N6-dimethyl-L-lysine => Protein N6,N6,N6-trimethyl-L-lysine. S-Adenosyl-L-methionine + Protein N6,N6-dimethyl-L-lysine <=> S-Adenosyl-L-homocysteine + Protein N6,N6,N6-trimethyl-L-lysine (R04867, EC 2.1.1.354, 2.1.1.355, 2.1.1.356, 2.1.1.359, 2.1.1.360, 2.1.1.366). Catalysed by [histone H3]-lysine4 N-trimethyltransferase ASH1L: ash1; [histone H3]-lysine4 N-trimethyltransferase MLL3: 105148205, 105148261; [histone H3]-lysine4 N-trimethyltransferase MLL5: upSET; [histone H3]-lysine9 N-trimethyltransferase SUV39H: Su(var)3-9; [histone H3]-lysine9 N-trimethyltransferase EHMT: G9a; [histone H3]-N6,N6-dimethyl-lysine9 N-methyltransferase: egg (105144993); [histone H3]-lysine4 N-trimethyltransferase SETD1: Set1; [histone H3]-lysine36 N-trimethyltransferase: Set2; [histone H3]-lysine36 N-dimethyltransferase NSD2: NSD; [histone H3]-lysine4/36 N-trimethyltransferase SMYD: Smyd3; [histone H3]-lysine79 N-trimethyltransferase: gpp; [histone H3]-lysine27 N-trimethyltransferase EZH2: E(z).
4-Trimethylammoniobutanal => 4-Trimethylammoniobutanoate. 4-Trimethylammoniobutanal + NAD+ + H2O <=> 4-Trimethylammoniobutanoate + NADH + H+ (R03283, EC 1.2.1.3). Catalysed by aldehyde dehydrogenase (NAD+): 105147180, Aldh (105148298); aldehyde dehydrogenase family 7 member A1: Aldh7A1.

Name of this pathway: Lysine degradation - Acromyrmex echinatior (Panamanian leafcutter ant)
KEGG pathway aec00310
Class: Metabolism > Amino acid metabolism
